Vesicle trafficking > post-Golgi trafficking > vesicle tethering > HOPS/CORVET tethering complexes > HOPS-specific component VPS41/VAM2
Setaria italica, MapMan bin assignment (PLAZA 5.0)

Identifier: 22.3.4.9.6
Parent bin: Vesicle trafficking > post-Golgi trafficking > vesicle tethering > HOPS/CORVET tethering complexes

Genes assigned to this bin (1):
- Seita.3G018300
